Membrane Lipid Metabolism in Halanaerobium salsuginis ATCC 51327
Subsystem of EMBL GEMs Halanaerobium salsuginis ATCC 51327, a genome-scale metabolic model of Halanaerobium salsuginis ATCC 51327. It holds 26 reactions and 9 genes.
The model file names no subsystems; reactions are grouped by the subsystem or pathway that their identifiers have in BiGG, VMH, KEGG or MetaCyc, so a group may be only a fragment of its pathway.

1. Acetyl-CoA carboxylase, EC 6.4.1.2
   Acetyl-CoA + ATP + Bicarbonate -> ADP + H+ + Malonyl-CoA + Phosphate  (cytosol)
   Genes: WP_089861286.1 and WP_089862209.1

2. Malonyl-CoA-ACP transacylase, EC 2.3.1.86
   Acyl carrier protein + Malonyl-CoA <-> CoA + Malonyl-[acyl-carrier protein]  (cytosol)
   Genes: WP_089857803.1 and WP_089860872.1

3. Beta-ketoacyl-ACP synthase, EC 2.3.1.86
   Acetyl-ACP + H+ + Malonyl-[acyl-carrier protein] -> Acyl carrier protein + Acetoacetyl-ACP + CO2  (cytosol)
   Genes: WP_089860870.1 or WP_089860874.1

4. Acetyl-CoA ACP transacylase, EC 2.3.1.86
   Acyl carrier protein + Acetyl-CoA <-> Acetyl-ACP + CoA  (cytosol)
   Genes: WP_089860870.1 or WP_089860874.1

5. Beta-ketoacyl-ACP synthase (2), EC 2.3.1.180
   Acetyl-CoA + H+ + Malonyl-[acyl-carrier protein] -> Acetoacetyl-ACP + CO2 + CoA  (cytosol)
   Genes: WP_089860870.1 or WP_089860874.1

6. Malonyl-ACP decarboxylase, EC 4.1.1.87
   H+ + Malonyl-[acyl-carrier protein] -> Acetyl-ACP + CO2  (cytosol)
   Genes: WP_089860870.1 or WP_089860874.1

7. Acyl-CoA dehydrogenase (butanoyl-CoA), EC 1.3.99.3
   Butanoyl-CoA + FAD <-> Crotonoyl-CoA + FADH2  (cytosol)
   Genes: WP_089861805.1

8. 3-hydroxyacyl-CoA dehydratase (3-hydroxybutanoyl-CoA), EC 4.2.1.55
   (S)-3-Hydroxybutanoyl-CoA <-> Crotonoyl-CoA + H2O  (cytosol)
   Genes: WP_089858726.1

9. Acyl-CoA dehydrogenase (hexanoyl-CoA), EC 1.3.99.3
   FAD + Hexanoyl-CoA (n-C6:0CoA) <-> FADH2 + Trans-Hex-2-enoyl-CoA  (cytosol)
   Genes: WP_089861805.1

10. 3-hydroxyacyl-CoA dehydratase (3-hydroxyhexanoyl-CoA), EC 4.2.1.74
   (S)-3-Hydroxyhexanoyl-CoA <-> H2O + Trans-Hex-2-enoyl-CoA  (cytosol)
   Genes: WP_089858726.1

11. 3-cis-2-trans-enoyl-CoA isomerase, EC 5.3.3.8
   Tetradecenoyl-CoA (n-C14:1CoA) <-> Trans-Tetradec-2-enoyl-CoA  (cytosol)
   Genes: WP_089858726.1 or WP_089860727.1

12. 3-hydroxyacyl-CoA dehydratase (3-hydroxytetradecanoyl-CoA), EC 4.2.1.74
   (S)-3-Hydroxytetradecanoyl-CoA <-> H2O + Trans-Tetradec-2-enoyl-CoA  (cytosol)
   Genes: WP_089858726.1

13. 3-cis-2-trans-enoyl-CoA isomerase, EC 5.3.3.8
   Hexadecenoyl-CoA (n-C16:1CoA) <-> Trans-Hexadec-2-enoyl-CoA  (cytosol)
   Genes: WP_089858726.1 or WP_089860727.1

14. 3-hydroxyacyl-CoA dehydratase (3-hydroxyhexadecanoyl-CoA), EC 4.2.1.74
   (S)-3-Hydroxyhexadecanoyl-CoA <-> H2O + Trans-Hexadec-2-enoyl-CoA  (cytosol)
   Genes: WP_089858726.1

15. 3-cis-2-trans-enoyl-CoA isomerase, EC 5.3.3.8
   Octadecenoyl-CoA (n-C18:1CoA) <-> Trans-Octadec-2-enoyl-CoA  (cytosol)
   Genes: WP_089858726.1 or WP_089860727.1

16. 3-hydroxyacyl-CoA dehydratase (3-hydroxyoctadecanoyl-CoA), EC 4.2.1.134
   (S)-3-Hydroxyoctadecanoyl-CoA <-> H2O + Trans-Octadec-2-enoyl-CoA  (cytosol)
   Genes: WP_089858726.1

17. 3-hydroxyacyl-CoA dehydratase (3-hydroxydecanoyl-CoA), EC 4.2.1.74
   (S)-3-Hydroxydecanoyl-CoA <-> Trans-Dec-2-enoyl-CoA + H2O  (cytosol)
   Genes: WP_089858726.1

18. 3-hydroxyacyl-CoA dehydrogenase (acetoacetyl-CoA), EC 1.1.1.35
   (S)-3-Hydroxybutanoyl-CoA + NAD+ -> Acetoacetyl-CoA + H+ + NADH  (cytosol)
   Genes: WP_089860727.1

19. 3-hydroxyacyl-CoA dehydrogenase (3-oxodecanoyl-CoA), EC 1.1.1.35
   (S)-3-Hydroxydecanoyl-CoA + NAD+ -> 3-Oxodecanoyl-CoA + H+ + NADH  (cytosol)
   Genes: WP_089860727.1

20. 3-hydroxyacyl-CoA dehydrogenase (3-oxododecanoyl-CoA), EC 1.1.1.35
   (S)-3-Hydroxydodecanoyl-CoA + NAD+ -> 3-Oxododecanoyl-CoA + H+ + NADH  (cytosol)
   Genes: WP_089860727.1

21. 3-hydroxyacyl-CoA dehydrogenase (3-oxotetradecanoyl-CoA), EC 1.1.1.35
   (S)-3-Hydroxytetradecanoyl-CoA + NAD+ -> 3-Oxotetradecanoyl-CoA + H+ + NADH  (cytosol)
   Genes: WP_089860727.1

22. 3-hydroxyacyl-CoA dehydrogenase (3-oxohexadecanoyl-CoA), EC 1.1.1.35
   (S)-3-Hydroxyhexadecanoyl-CoA + NAD+ -> 3-Oxohexadecanoyl-CoA + H+ + NADH  (cytosol)
   Genes: WP_089860727.1

23. 3-hydroxyacyl-CoA dehydrogenase (3-oxohexanoyl-CoA), EC 1.1.1.35
   3-Oxohexanoyl-CoA + H+ + NADH <-> (S)-3-Hydroxyhexanoyl-CoA + NAD+  (cytosol)

24. 3-hydroxyacyl-CoA dehydrogenase (3-oxohexanoyl-CoA), EC 1.1.1.35
   (S)-3-Hydroxyhexanoyl-CoA + NAD+ -> 3-Oxohexanoyl-CoA + H+ + NADH  (cytosol)
   Genes: WP_089860727.1

25. 3-hydroxyacyl-CoA dehydrogenase (3-oxooctadecanoyl-CoA), peroxisomal, EC 1.1.1.35
   3-Oxooctadecanoyl-CoA + H+ + NADH <-> (S)-3-Hydroxyoctadecanoyl-CoA + NAD+  (cytosol)

26. 3-hydroxyacyl-CoA dehydrogenase (3-oxooctadecanoyl-CoA), EC 1.1.1.35
   (S)-3-Hydroxyoctadecanoyl-CoA + NAD+ -> 3-Oxooctadecanoyl-CoA + H+ + NADH  (cytosol)
   Genes: WP_089860727.1

Genes: WP_089861286.1, WP_089862209.1, WP_089861805.1, WP_089860870.1, WP_089860874.1, WP_089858726.1, WP_089860727.1, WP_089857803.1, WP_089860872.1